Organism: Corynebacterium incognitum. Proteins placed by automatic annotation (unreviewed entries).

Sub-pathway: 1,4-dihydroxy-2-naphthoate from chorismate
Step 2 of 7: 2-succinyl-5-enolpyruvyl-6-hydroxy-3-cyclohexene-1-carboxylic-acid synthase (EC 2.2.1.9). Genes: menD (H0194_07215, A0A7G7CSK3)
  isochorismate + 2-oxoglutarate + H(+) = 5-enolpyruvoyl-6-hydroxy-2-succinyl-cyclohex-3-ene-1-carboxylate + CO2 [RHEA:25593]
Step 4 of 7: o-succinylbenzoate synthase (EC 4.2.1.113). Genes: menC (H0194_07200, A0A7G7CSK2)
  (1R,6R)-6-hydroxy-2-succinyl-cyclohexa-2,4-diene-1-carboxylate = 2-succinylbenzoate + H2O [RHEA:10196]
Step 6 of 7: 1,4-dihydroxy-2-naphthoyl-CoA synthase (EC 4.1.3.36). Genes: menB (H0194_07185, A0A7G7CMQ1)
  2-succinylbenzoyl-CoA + H(+) = 1,4-dihydroxy-2-naphthoyl-CoA + H2O [RHEA:26562]

Pathway: 1,4-dihydroxy-2-naphthoate biosynthesis (quinol/quinone metabolism) in Corynebacterium incognitum.
